# Oxidative phosphorylation - Rhodocyclaceae bacterium Thauera-like
KEGG pathway rbh00190
Organism: Rhodocyclaceae bacterium Thauera-like (Prokaryotes > Bacteria > Betaproteobacteria > unclassified Rhodocyclaceae)
Derived from the reference map by orthology, which does not show that the pathway is active here.
Class: Metabolism > Energy metabolism

## Reactions
  Succinate + Quinone => Fumarate + Hydroquinone. Quinone + Succinate <=> Hydroquinone + Fumarate (R02164, EC 1.3.5.1). Catalysed by succinate dehydrogenase flavoprotein subunit: B4966_07210; succinate dehydrogenase iron-sulfur subunit: sdhB (B4966_07215); succinate dehydrogenase cytochrome b subunit: B4966_07200; succinate dehydrogenase membrane anchor subunit: B4966_07205.
  Ubiquinone + NADH + H+ => Ubiquinol + NAD+. Ubiquinone + NADH + H+ + 4 H+ <=> Ubiquinol + NAD+ + 4 H+ (R11945, EC 7.1.1.2). Catalysed by NADH-quinone oxidoreductase subunit A: B4966_04735; NADH-quinone oxidoreductase subunit B: B4966_04740; NADH-quinone oxidoreductase subunit C: B4966_04745; NADH-quinone oxidoreductase subunit D: B4966_04750; NADH-quinone oxidoreductase subunit E: B4966_04755; NADH-quinone oxidoreductase subunit F: B4966_04760; NADH-quinone oxidoreductase subunit G: B4966_04765; NADH-quinone oxidoreductase subunit H: B4966_04770; NADH-quinone oxidoreductase subunit I: B4966_04775; NADH-quinone oxidoreductase subunit J: B4966_04780; NADH-quinone oxidoreductase subunit K: B4966_04785; NADH-quinone oxidoreductase subunit L: B4966_04790; NADH-quinone oxidoreductase subunit M: B4966_04795; NADH-quinone oxidoreductase subunit N: B4966_04800.

## Other genes on the map
  B4966_09150: ubiquinol-cytochrome c reductase iron-sulfur subunit [K00411; EC 7.1.1.8]
  B4966_03200: ubiquinol-cytochrome c reductase iron-sulfur subunit [K00411; EC 7.1.1.8]
  B4966_03205: cytochrome b [K00412]
  B4966_03210: cytochrome c1 [K00413]
  B4966_01870: protoheme IX farnesyltransferase [K02257; EC 2.5.1.141]
  B4966_01895: cytochrome c oxidase subunit 3 [K02276; EC 7.1.1.9]
  B4966_01910: cytochrome c oxidase subunit I [K02274; EC 7.1.1.9]
  B4966_01915: cytochrome c oxidase subunit II [K02275; EC 7.1.1.9]
  B4966_01905: cytochrome c oxidase assembly protein [K02258]
  B4966_01875: heme A synthase [K02259; EC 1.17.99.9]
  B4966_10925: cytochrome-c oxidase, cbb3-type subunit I [K00404; EC 7.1.1.9]
  B4966_10920: cytochrome-c oxidase, cbb3-type subunit II [K00405]
  B4966_10915: cbb3-type cytochrome C oxidase subunit 3 [K00407]
  B4966_10910: cytochrome-c oxidase, cbb3-type subunit III [K00406]
  B4966_09135: cytochrome d terminal oxidase subunit 1 [K00425; EC 7.1.1.7]
  B4966_09130: cytochrome d ubiquinol oxidase subunit II [K00426; EC 7.1.1.7]
  B4966_09125: cyd operon protein YbgT [K00424; EC 7.1.1.7]
  B4966_02480: cytochrome C' [K08738]
  B4966_08170: chemotaxis protein [K08738]
  B4966_13870: F0F1 ATP synthase subunit alpha [K02111; EC 7.1.2.2, 7.2.2.1]
  B4966_13860: F0F1 ATP synthase subunit beta [K02112; EC 7.1.2.2, 7.2.2.1]
  B4966_13865: F0F1 ATP synthase subunit gamma [K02115]
  B4966_13875: F0F1 ATP synthase subunit delta [K02113]
  B4966_13855: F0F1 ATP synthase subunit epsilon [K02114]
  B4966_13890: F0F1 ATP synthase subunit A [K02108]
  B4966_13880: F0F1 ATP synthase subunit B [K02109]
  B4966_13885: ATP synthase subunit C [K02110]
  B4966_13105: inorganic pyrophosphatase [K01507; EC 3.6.1.1]
  B4966_06990: polyphosphate kinase 1 [K00937; EC 2.7.4.1]

## Modules complete in this genome
  Cytochrome c oxidase, cbb3-type (M00156)
  Cytochrome bd ubiquinol oxidase (M00153)
  NADH:quinone oxidoreductase, prokaryotes (M00144)
  Succinate dehydrogenase, prokaryotes (M00149)
  Cytochrome bc1 complex respiratory unit (M00151)
  Cytochrome c oxidase, prokaryotes (M00155)
  F-type ATPase, prokaryotes and chloroplasts (M00157)
